Protoporphyrin-IX biosynthesis in Lysobacter dokdonensis DS-58

Class: Porphyrin-containing compound metabolism. Proteins placed by automatic annotation (unreviewed entries).

Sub-pathway: 5-aminolevulinate from L-glutamyl-tRNA(Glu)
Step 1 of 2: glutamyl-tRNA reductase (EC 1.2.1.70). Genes: hemA (LF41_2785, A0A0A2WML9)
  (S)-4-amino-5-oxopentanoate + tRNA(Glu) + NADP(+) = L-glutamyl-tRNA(Glu) + NADPH + H(+) [RHEA:12344]
Step 2 of 2: glutamate-1-semialdehyde 2,1-aminomutase (EC 5.4.3.8). Genes: hemL (LF41_1648, A0A0A2WEV8)
  (S)-4-amino-5-oxopentanoate = 5-aminolevulinate [RHEA:14265]

Sub-pathway: coproporphyrinogen-III from 5-aminolevulinate
Step 1 of 4: porphobilinogen synthase (EC 4.2.1.24). Genes: LF41_3132 (A0A0A2WLG4)
  2 5-aminolevulinate = porphobilinogen + 2 H2O + H(+) [RHEA:24064]
Step 2 of 4: hydroxymethylbilane synthase (EC 2.5.1.61). Genes: hemC (LF41_1860, A0A0A2WCY5)
  4 porphobilinogen + H2O = hydroxymethylbilane + 4 NH4(+) [RHEA:13185]
Step 4 of 4: uroporphyrinogen decarboxylase (EC 4.1.1.37). Genes: hemE (LF41_1993, A0A0A2WCI6)
  uroporphyrinogen III + 4 H(+) = coproporphyrinogen III + 4 CO2 [RHEA:19865]

Sub-pathway: protoporphyrinogen-IX from coproporphyrinogen-III (AdoMet route)
Step 1 of 1: coproporphyrinogen dehydrogenase (EC 1.3.98.3). Genes: LF41_335 (A0A0A2WJA6)
  coproporphyrinogen III + 2 S-adenosyl-L-methionine = protoporphyrinogen IX + 2 5'-deoxyadenosine + 2 L-methionine + 2 CO2 [RHEA:15425]

Sub-pathway: protoporphyrinogen-IX from coproporphyrinogen-III (O2 route)
Step 1 of 1: coproporphyrinogen oxidase (EC 1.3.3.3). Genes: hemF (LF41_3101, A0A0A2X1I9)
  coproporphyrinogen III + O2 + 2 H(+) = protoporphyrinogen IX + 2 CO2 + 2 H2O [RHEA:18257]

Sub-pathway: protoporphyrin-IX from protoporphyrinogen-IX
Step 1 of 1. Genes: LF41_2557 (A0A0A2X340)
  protoporphyrinogen IX + 3 A = protoporphyrin IX + 3 AH2 [RHEA:62000]
